Organism: Salvia bowleyana
Source: MapMan bin assignment (PLAZA 5.0)

Genes assigned to this bin (3):
- SalBow5G3105
- SalBow6G3331
- SalBow7G0448

MapMan bin: Protein modification > phosphorylation > protein serine/threonine phosphatase superfamily > PPP Fe-Zn-dependent phosphatase families > PP2A-class  phosphatase complexes > regulatory component B
Identifier: 18.4.25.1.2.2
Parent bin: Protein modification > phosphorylation > protein serine/threonine phosphatase superfamily > PPP Fe-Zn-dependent phosphatase families > PP2A-class  phosphatase complexes
